A KEGG organism pathway
Organism: Methanoregula boonei (Prokaryotes > Archaea > Methanobacteriota > Methanoregula)
Projected from a reference pathway through KEGG orthologs, so not all of it need apply to this organism.

Genes
  Mboo_2345: ATP synthase, A subunit [K02117; EC 7.1.2.2, 7.2.2.1]
  Mboo_2344: ATP synthase, B subunit [K02118]
  Mboo_2347: H+-transporting two-sector ATPase, C (AC39) subunit [K02119]
  Mboo_2343: V-type ATPase, D subunit [K02120]
  Mboo_2348: H+-transporting two-sector ATPase, E subunit [K02121]
  Mboo_2346: Vacuolar H+-transporting two-sector ATPase, F subunit [K02122]
  Mboo_2351: V-type H+-transporting ATPase subunit E [K02107]
  Mboo_2350: V-type ATPase, 116 kDa subunit [K02123]
  Mboo_2349: H+-transporting two-sector ATPase, C subunit [K02124]
  Mboo_0927: plasma-membrane proton-efflux P-type ATPase [K01535; EC 7.1.2.1]
  Mboo_1257: ATPase, P-type (transporting), HAD superfamily, subfamily IC [K01535; EC 7.1.2.1]
  Mboo_1501: plasma-membrane proton-efflux P-type ATPase [K01535; EC 7.1.2.1]
  Mboo_1016: Inorganic diphosphatase [K15986; EC 3.6.1.1]
  Mboo_1454: Polyphosphate kinase [K00937; EC 2.7.4.1]

The pathway described above: Oxidative phosphorylation - Methanoregula boonei
KEGG pathway mbn00190
Class: Metabolism > Energy metabolism

Modules complete in this genome
  V/A-type ATPase, prokaryotes (M00159)
